Organism: Pseudidiomarina planktonica. Proteins placed by automatic annotation (unreviewed entries).

Sub-pathway: glycine from L-serine
Step 1 of 1: glycine hydroxymethyltransferase (EC 2.1.2.1). Genes: glyA (SAMN06297229_1742, A0A1Y6F3I5)
  (6R)-5,10-methylene-5,6,7,8-tetrahydrofolate + glycine + H2O = (6S)-5,6,7,8-tetrahydrofolate + L-serine [RHEA:15481]

Pathway: glycine biosynthesis (amino-acid biosynthesis) in Pseudidiomarina planktonica.
